Glycerol degradation via glycerol kinase pathway in Clostridium scatologenes

Class: Polyol metabolism. Proteins placed by automatic annotation (unreviewed entries).

Sub-pathway: sn-glycerol 3-phosphate from glycerol
Step 1 of 1: glycerol kinase (EC 2.7.1.30). Genes: glpK (CSCA_0836, A0A0E3GQ51), glpK (CSCA_3226, A0A0E3GRH9)
  glycerol + ATP = sn-glycerol 3-phosphate + ADP + H(+) [RHEA:21644]
